EMBL GEMs Acinetobacter populi PBJ7: Glutamate metabolism
Organism: Acinetobacter populi PBJ7
6 reactions and 7 genes.
The model file names no subsystems; reactions are grouped by the subsystem or pathway that their identifiers have in BiGG, VMH, KEGG or MetaCyc, so a group may be only a fragment of its pathway.

reaction | equation | compartment | EC | gene rule | PMID
Glutaminase | L-Glutamine + H2O => L-Glutamate + Ammonium | periplasm | 6.3.5.5 | - | -
Glutamine synthetase | ATP + L-Glutamate + Ammonium => ADP + L-Glutamine + H+ + Phosphate | cytosol | 6.3.1.2 | WP_087621471.1 | -
Glutaminase | L-Glutamine + H2O => L-Glutamate + Ammonium | cytosol | 6.3.5.5 | WP_087620441.1 or WP_087621714.1 | -
Glutamate dehydrogenase  NAD | L-Glutamate + H2O + NAD+ => 2-Oxoglutarate + H+ + NADH + Ammonium | cytosol | 1.4.1.4 | WP_087620558.1 or WP_087621327.1 | -
Glutamate dehydrogenase (NADP) | L-Glutamate + H2O + NADP+ <=> 2-Oxoglutarate + H+ + NADPH + Ammonium | cytosol | 1.4.1.4 | WP_087620558.1 or WP_087621327.1 | -
Glutamate synthase (NADPH) | 2-Oxoglutarate + L-Glutamine + H+ + NADPH => 2 L-Glutamate + NADP+ | cytosol | 1.4.1.13 | WP_087620927.1 and WP_087620928.1 | -